L-leucine degradation in Mucor ambiguus

Class: Amino-acid degradation. Proteins placed by automatic annotation (unreviewed entries).

Sub-pathway: (S)-3-hydroxy-3-methylglutaryl-CoA from 3-isovaleryl-CoA
Step 2 of 3: methylcrotonoyl-CoA carboxylase (EC 6.4.1.4). Genes: MAM1_0011c01193 (A0A0C9MIN4), MAM1_0125c05987 (A0A0C9MWG7)
  3-methylbut-2-enoyl-CoA + hydrogencarbonate + ATP = 3-methyl-(2E)-glutaconyl-CoA + ADP + phosphate + H(+) [RHEA:13589]

Not placed at a step:
Member: propionyl-CoA carboxylase (EC 6.4.1.3). Genes: MAM1_0166c07050 (A0A0C9LVX8)
  propanoyl-CoA + hydrogencarbonate + ATP = (S)-methylmalonyl-CoA + ADP + phosphate + H(+) [RHEA:23720]
  butanoyl-CoA + hydrogencarbonate + ATP = (2S)-ethylmalonyl-CoA + ADP + phosphate + H(+) [RHEA:59520]
